S-adenosyl-L-methionine biosynthesis in Hallella mizrahii

Class: Amino-acid biosynthesis. Proteins placed by automatic annotation (unreviewed entries).

Sub-pathway: S-adenosyl-L-methionine from L-methionine
Step 1 of 1: methionine adenosyltransferase (EC 2.5.1.6). Genes: metK (FYJ73_02560, A0A7K0KCD9)
  L-methionine + ATP + H2O = S-adenosyl-L-methionine + phosphate + diphosphate [RHEA:21080]
